Glycolysis in Mumia flava

Class: Carbohydrate degradation. Proteins placed by automatic annotation (unreviewed entries).

Sub-pathway: D-glyceraldehyde 3-phosphate and glycerone phosphate from D-glucose
Step 2 of 4: glucose-6-phosphate isomerase (EC 5.3.1.9). Genes: pgi (CLV56_3096, A0A2M9B6L5)
  alpha-D-glucose 6-phosphate = beta-D-fructose 6-phosphate [RHEA:11816]
Step 3 of 4: diphosphate--fructose-6-phosphate 1-phosphotransferase (EC 2.7.1.90). Genes: pfp (CLV56_0255, A0A0B2B2N2)
  beta-D-fructose 6-phosphate + diphosphate = beta-D-fructose 1,6-bisphosphate + phosphate + H(+) [RHEA:13613]
Step 3 of 4: 6-phosphofructokinase (EC 2.7.1.11). Genes: pfkA (CLV56_2172, A0A0B2BIA6)
  beta-D-fructose 6-phosphate + ATP = beta-D-fructose 1,6-bisphosphate + ADP + H(+) [RHEA:16109]
Step 4 of 4: fructose-bisphosphate aldolase (EC 4.1.2.13). Genes: CLV56_1519 (A0A0B2BNG4)
  beta-D-fructose 1,6-bisphosphate = D-glyceraldehyde 3-phosphate + dihydroxyacetone phosphate [RHEA:14729]

Sub-pathway: D-glyceraldehyde 3-phosphate from glycerone phosphate
Step 1 of 1: triose-phosphate isomerase (EC 5.3.1.1). Genes: tpiA (CLV56_3102, A0A0B2B9H7)
  D-glyceraldehyde 3-phosphate = dihydroxyacetone phosphate [RHEA:18585]

Sub-pathway: pyruvate from D-glyceraldehyde 3-phosphate
Step 2 of 5: phosphoglycerate kinase (EC 2.7.2.3). Genes: pgk (CLV56_3103, A0A0B2B8N2)
  (2R)-3-phosphoglycerate + ATP = (2R)-3-phospho-glyceroyl phosphate + ADP [RHEA:14801]
Step 3 of 5: phosphoglycerate mutase (2,3-diphosphoglycerate-dependent) (EC 5.4.2.11); phosphoglycerate mutase (2,3-diphosphoglycerate-independent) (EC 5.4.2.12). Genes: gpmA (CLV56_1335, A0A0B2BU08)
  (2R)-2-phosphoglycerate = (2R)-3-phosphoglycerate [RHEA:15901]
Step 4 of 5: phosphopyruvate hydratase (EC 4.2.1.11). Genes: eno (CLV56_1060, A0A0B2BGD2)
  (2R)-2-phosphoglycerate = phosphoenolpyruvate + H2O [RHEA:10164]
Step 5 of 5: pyruvate kinase (EC 2.7.1.40). Genes: CLV56_0186 (A0A0B2BUU2)
  pyruvate + ATP = phosphoenolpyruvate + ADP + H(+) [RHEA:18157]
